A KEGG organism pathway
Organism: Hydrogenophaga pseudoflava (Prokaryotes > Bacteria > Betaproteobacteria > Hydrogenophaga)
Derived from the reference map by orthology, which does not show that the pathway is active here.

[Reaction sequence 1 (genes listed for only part of it)]
1) D-Glucose 1-phosphate => UDP-glucose. UTP + D-Glucose 1-phosphate <=> Diphosphate + UDP-glucose (R00289, EC 2.7.7.9). Catalysed by UTP--glucose-1-phosphate uridylyltransferase: gtaB (HPF_18745).
2) UDP-glucose => Amylose. Reaction R00292. No gene is listed for this step.
3) From the substrate of step 1: D-Glucose 1-phosphate => ADP-glucose. ATP + D-Glucose 1-phosphate <=> Diphosphate + ADP-glucose (R00948, EC 2.7.7.27). Catalysed by glucose-1-phosphate adenylyltransferase: glgC (HPF_20815).
4) ADP-glucose => Amylose. ADP-glucose + Amylose <=> ADP + Amylose (R02421, EC 2.4.1.21). Catalysed by starch synthase: glgA (HPF_20820).
5) Amylose <=> Starch (R02110, EC 2.4.1.18). Catalysed by 1,4-alpha-glucan branching enzyme: glgB (HPF_20800).

[Reaction sequence 2]
1) Starch => D-Glucose 1-phosphate. Starch + Orthophosphate <=> Amylose + D-Glucose 1-phosphate (R02111, EC 2.4.1.1). Catalysed by glycogen phosphorylase: malP (HPF_20825); 4-alpha-glucanotransferase: malQ (HPF_20810).
2) D-Glucose 1-phosphate <=> D-Glucose 6-phosphate (R08639, EC 5.4.2.2). Catalysed by phosphoglucomutase: pgm (HPF_02260).

[Further reactions]
  Starch => Maltodextrin. Starch + n H2O <=> (n+1) Maltodextrin (R11261, EC 3.2.1.68). Catalysed by isoamylase: glgX (HPF_20805).
  D-Glucose 1-phosphate => CDP-glucose. CTP + D-Glucose 1-phosphate <=> Diphosphate + CDP-glucose (R00956, EC 2.7.7.33). Catalysed by glucose-1-phosphate cytidylyltransferase: rfbF (HPF_15450).
  D-Glucose => D-Glucose 6-phosphate. ATP + D-Glucose <=> ADP + D-Glucose 6-phosphate (R00299, EC 2.7.1.2). Catalysed by glucokinase: glk (HPF_20660).
  D-Glucose 6-phosphate <=> D-Fructose 6-phosphate (R00771, EC 5.3.1.9). Catalysed by glucose-6-phosphate isomerase: pgi (HPF_08850).
  Cellobiose => D-Glucose. Cellobiose + H2O <=> 2 D-Glucose (R00306, EC 3.2.1.21). Catalysed by beta-glucosidase: bglB (HPF_02270).
  Cellodextrin => Cellobiose + D-Glucose. Cellodextrin + (n-2) H2O <=> (n-2) D-Glucose + Cellobiose (R02887, EC 3.2.1.21). Catalysed by beta-glucosidase: bglB.
  Maltose => D-Glucose. Maltose + H2O <=> 2 D-Glucose (R00028, EC 3.2.1.20). Catalysed by alpha-glucosidase: malL (HPF_02265).
  Maltose => D-Glucose + Amylose. Amylose + n D-Glucose <=> n Maltose (R05196, EC 2.4.1.25). Catalysed by 4-alpha-glucanotransferase: malQ.
  Sucrose => D-Glucose + D-Fructose. Sucrose + H2O <=> D-Fructose + D-Glucose (R00801, EC 3.2.1.20). Catalysed by alpha-glucosidase: malL.
  D-Fructose => D-Fructose 6-phosphate. ATP + D-Fructose <=> ADP + D-Fructose 6-phosphate (R00760, EC 2.7.1.4). Catalysed by fructokinase: kdgK (HPF_08875).
  beta-D-Glucoside => D-Glucose. beta-D-Glucoside + H2O <=> D-Glucose + ROH (R03527, EC 3.2.1.21). Catalysed by beta-glucosidase: bglB.

The pathway described above: Starch and sucrose metabolism - Hydrogenophaga pseudoflava
KEGG pathway hpse00500
Class: Metabolism > Carbohydrate metabolism

[Modules complete in this genome]
  Glycogen biosynthesis, glucose-1P => glycogen/starch (M00854)
